# Protein biosynthesis > ribosome biogenesis > small ribosomal subunit (SSU) > SSU processome > pre-40S ribosomal subunit nuclear assembly > UtpB module > assembly factor (PWP2/UTP1)

Organism: Beta vulgaris subsp. vulgaris
Source: MapMan bin assignment (MapMan store resource 534)

Genes assigned to this bin (1):
- bv9_220060_jpzi

Identifier: 17.1.3.2.1.3.5
Parent bin: Protein biosynthesis > ribosome biogenesis > small ribosomal subunit (SSU) > SSU processome > pre-40S ribosomal subunit nuclear assembly > UtpB module
